# ErbB signaling pathway - Xiphophorus maculatus (southern platyfish)
KEGG pathway xma04012
Organism: Xiphophorus maculatus (southern platyfish) (Eukaryotes > Animals > Fishes > other Teleostei)
The steps and any description are KEGG's general ones. This genome's genes are matched to them by orthology.
Class: Environmental Information Processing > Signal transduction

The ErbB family of receptor tyrosine kinases (RTKs) couples binding of extracellular growth factor ligands to intracellular signaling pathways regulating diverse biologic responses, including proliferation, differentiation, cell motility, and survival. Ligand binding to the four closely related members of this RTK family -epidermal growth factor receptor (EGFR, also known as ErbB-1 or HER1), ErbB-2 (HER2), ErbB-3 (HER3), and ErbB-4 (HER4)-induces the formation of receptor homo- and heterodimers and the activation of the intrinsic kinase domain, resulting in phosphorylation on specific tyrosine residues (pY) within the cytoplasmic tail. Signaling effectors containing binding pockets for pY-containing peptides are recruited to activated receptors and induce the various signaling pathways. The Shc- and/or Grb2-activated mitogen-activated protein kinase (MAPK) pathway is a common target downstream of all ErbB receptors. Similarly, the phosphatidylinositol-3-kinase (PI-3K) pathway is directly or indirectly activated by most ErbBs. Several cytoplasmic docking proteins appear to be recruited by specific ErbB receptors and less exploited by others. These include the adaptors Crk, Nck, the phospholipase C gamma (PLCgamma), the intracellular tyrosine kinase Src, or the Cbl E3 ubiquitin protein ligase.

[Interactions and regulation (reference wiring, genes placed by orthology)]
  Key: -> activation, -| inhibition, => induced expression, =| repressed expression, --- binding, -+- dissociation, ..> indirect effect, -/- lost interaction, ... state change.
  egf -> egfra/102228937 [EGFR]/111606142 [EGFR]
  egfra/102228937 [EGFR]/111606142 [EGFR] -> plcg1/plcg2/102229810 [PLCG1]; stat5a/102235513 [STAT5B]; crkl/crk/102218757 [CRK]; shc1 group (shc1, shc2, shc3, shc4) (phosphorylation)
  egfra/102228937 [EGFR]/111606142 [EGFR] -> src/102227098 [SRC]; grb2b
  plcg1/plcg2/102229810 [PLCG1] is linked to camk2b2 group (camk2b2, camk2g2, camk2b1, camk2d1, camk2a, camk2d2, 102233374 [CAMK2]) via D-myo-Inositol 1,4,5-trisphosphate
  plcg1/plcg2/102229810 [PLCG1] is linked to prkcab group (prkcab, prkcaa, prkcbb, prkcg, 102228928 [PRKCB]) via Diacylglycerol
  src/102227098 [SRC] -> ptk2aa/102223109 [PTK2] (phosphorylation)
  crkl/crk/102218757 [CRK] -> abl1/abl2
  shc1 group -> grb2b
  grb2b -> sos1/sos2
  sos1/sos2 -> hras/kras/zgc:55558
  hras/kras/zgc:55558 -> braf/raf1a/araf
  braf/raf1a/araf -> map2k1/map2k2a (phosphorylation)
  map2k1/map2k2a -> mapk1/mapk3 (phosphorylation)
  mapk1/mapk3 -> mych/myca/102229551 [MYC]; elk1 (phosphorylation)
  grb2b -> gab1/102218636 [GAB1]
  gab1/102218636 [GAB1] -> pik3cb group (pik3cb, pik3cd, pik3r2, pik3r1, pik3r3b, 102218230 [PIK3CA_B_D], 102225882 [PIK3CA_B_D], 102226157 [PIK3CA_B_D], 102233436 [PIK3R1_2_3], 102235425 [PIK3R1_2_3], 102236577 [PIK3R1_2_3])
  pik3cb group is linked to akt2 group (akt2, akt1, akt3b, akt3a) via Phosphatidylinositol-3,4,5-trisphosphate
  akt2 group -> mtor (phosphorylation)
  akt2 group -| badb; gsk3ba; cdkn1a (phosphorylation)
  mtor -> rps6kb2/rps6kb1a/rps6kb1b (phosphorylation)
  mtor -| eif4ebp1/102218543 [EIF4EBP1] (phosphorylation)
  egfra/102228937 [EGFR]/111606142 [EGFR] -> plcg1/plcg2/102229810 [PLCG1]; cbl/102233950 [CBL]; stat5a/102235513 [STAT5B]; crkl/crk/102218757 [CRK] (phosphorylation)
  egfra/102228937 [EGFR]/111606142 [EGFR] -> src/102227098 [SRC]; grb2b
  egfra/102228937 [EGFR]/111606142 [EGFR] ..> nck1b/nck2a
  nck1b/nck2a -> pak1 group (pak1, pak2b, pak4, pak5, pak6, 102222129 [PAK2], 102230909 [PAK3], 102223926 [PAK6])
  pak1 group ..> map2k4b/map2k4/map2k7
  map2k4b/map2k4/map2k7 -> mapk8b group (mapk8b, mapk10, mapk8a, mapk9) (phosphorylation)
  mapk8b group -> jun; elk1 (phosphorylation)
  tgfa -> egfra/102228937 [EGFR]/111606142 [EGFR]
  areg -> egfra/102228937 [EGFR]/111606142 [EGFR]
  btc -> egfra/102228937 [EGFR]/111606142 [EGFR]; si:ch73-383l1.1/102231767 [ERBB4]
  si:ch73-383l1.1/102231767 [ERBB4] -> shc1 group (phosphorylation)
  si:ch73-383l1.1/102231767 [ERBB4] -> grb2b; pik3cb group
  si:ch73-383l1.1/102231767 [ERBB4] -> stat5a/102235513 [STAT5B] (phosphorylation)
  hbegfa -> egfra/102228937 [EGFR]/111606142 [EGFR]; si:ch73-383l1.1/102231767 [ERBB4]
  102226637 [EREG] -> egfra/102228937 [EGFR]/111606142 [EGFR]; si:ch73-383l1.1/102231767 [ERBB4]
  erbb2 -> shc1 group (phosphorylation)
  erbb2 -> grb2b
  nrg2a/nrg2b -> erbb3b/erbb3a; si:ch73-383l1.1/102231767 [ERBB4]
  erbb3b/erbb3a -> pik3cb group
  the complex of erbb3b/erbb3a + erbb2 -> shc1 group (phosphorylation)
  the complex of erbb3b/erbb3a + erbb2 -> grb2b
  nrg3b/102229953 [NRG3] -> si:ch73-383l1.1/102231767 [ERBB4]
  the complex of si:ch73-383l1.1/102231767 [ERBB4] + erbb2 -> shc1 group (phosphorylation)
  the complex of si:ch73-383l1.1/102231767 [ERBB4] + erbb2 -> grb2b; pik3cb group

[Genes]
  102218230: phosphatidylinositol 4,5-bisphosphate 3-kinase catalytic subunit alpha isoform-like [K00922; EC 2.7.1.153]
  102225882: phosphatidylinositol 4,5-bisphosphate 3-kinase catalytic subunit alpha isoform [K00922; EC 2.7.1.153]
  102226157: phosphatidylinositol 4,5-bisphosphate 3-kinase catalytic subunit alpha isoform-like [K00922; EC 2.7.1.153]
  pik3cb (102230257): phosphatidylinositol 4,5-bisphosphate 3-kinase catalytic subunit beta isoform [K00922; EC 2.7.1.153]
  pik3cd (102231707): phosphatidylinositol 4,5-bisphosphate 3-kinase catalytic subunit delta isoform isoform X1 [K00922; EC 2.7.1.153]
  plcg1 (102217766): 1-phosphatidylinositol 4,5-bisphosphate phosphodiesterase gamma-1 [K01116; EC 3.1.4.11]
  102229810: 1-phosphatidylinositol 4,5-bisphosphate phosphodiesterase gamma-1-like [K01116; EC 3.1.4.11]
  badb (111611010): bcl2-associated agonist of cell death isoform X1 [K02158]
  pik3r2 (102216436): phosphatidylinositol 3-kinase regulatory subunit gamma isoform X1 [K02649]
  pik3r1 (102216923): phosphatidylinositol 3-kinase regulatory subunit alpha isoform X1 [K02649]
  pik3r3b (102226265): phosphatidylinositol 3-kinase regulatory subunit gamma isoform X2 [K02649]
  102233436: phosphatidylinositol 3-kinase regulatory subunit gamma-like isoform X1 [K02649]
  102235425: phosphatidylinositol 3-kinase regulatory subunit alpha-like isoform X1 [K02649]
  102236577: phosphatidylinositol 3-kinase regulatory subunit gamma-like isoform X1 [K02649]
  prkcab (102227289): protein kinase C alpha type isoform X1 [K02677; EC 2.7.11.13]
  prkcaa (102228309): protein kinase C alpha type isoform X2 [K02677; EC 2.7.11.13]
  hras (102217290): GTPase HRas [K02833]
  gsk3ba (102224919): glycogen synthase kinase-3 beta isoform X2 [K03083; EC 2.7.11.26]
  sos1 (102232244): son of sevenless homolog 1 isoform X1 [K03099]
  sos2 (102234002): son of sevenless homolog 2 isoform X1 [K03099]
  egf (102219388): epidermal growth factor [K04357]
  102228937: melanoma receptor tyrosine-protein kinase [K04361; EC 2.7.10.1]
  egfra (102236062): epidermal growth factor receptor isoform X1 [K04361; EC 2.7.10.1]
  111606142: melanoma receptor tyrosine-protein kinase-like [K04361; EC 2.7.10.1]
  grb2b (102231736): growth factor receptor-bound protein 2 [K04364]
  braf (102231368): serine/threonine-protein kinase B-raf isoform X1 [K04365; EC 2.7.11.1]
  raf1a (102234445): RAF proto-oncogene serine/threonine-protein kinase isoform X1 [K04366; EC 2.7.11.1]
  map2k1 (102217036): dual specificity mitogen-activated protein kinase kinase 1 [K04368; EC 2.7.12.2]
  map2k2a (102225775): dual specificity mitogen-activated protein kinase kinase 2 [K04369; EC 2.7.12.2]
  mapk1 (102235941): mitogen-activated protein kinase 1 [K04371; EC 2.7.11.24]
  mapk3 (102237032): mitogen-activated protein kinase 1-like [K04371; EC 2.7.11.24]
  elk1 (102227915): ETS domain-containing protein Elk-1 [K04375]
  mych (102220374): transcriptional regulator Myc-2-like [K04377]
  myca (102224917): myc proto-oncogene protein [K04377]
  102229551: transcriptional regulator Myc-B-like [K04377]
  pak1 (102217297): serine/threonine-protein kinase PAK 1 [K04409; EC 2.7.11.1]
  102222129: serine/threonine-protein kinase PAK 2-like [K04410; EC 2.7.11.1]
  pak2b (102229449): serine/threonine-protein kinase PAK 2 [K04410; EC 2.7.11.1]
  map2k4b (102225231): dual specificity mitogen-activated protein kinase kinase 4-like isoform X1 [K04430; EC 2.7.12.2]
  map2k4 (102232155): dual specificity mitogen-activated protein kinase kinase 4 isoform X2 [K04430; EC 2.7.12.2]
  map2k7 (102238025): dual specificity mitogen-activated protein kinase kinase 7 isoform X1 [K04431; EC 2.7.12.2]
  102218757: C-crk adapter molecule crk [K04438]
  crkl (102219651): C-crk adapter molecule crk [K04438]
  crk (102236416): C-crk adapter molecule crk [K04438]
  mapk8b (102221148): mitogen-activated protein kinase 8 isoform X1 [K04440; EC 2.7.11.24]
  mapk10 (102226476): mitogen-activated protein kinase 10 isoform X1 [K04440; EC 2.7.11.24]
  mapk8a (102234094): mitogen-activated protein kinase 8-like isoform X3 [K04440; EC 2.7.11.24]
  mapk9 (102237237): mitogen-activated protein kinase 9-like isoform X1 [K04440; EC 2.7.11.24]
  jun (102230050): transcription factor AP-1 [K04448]
  jun (102234665): transcription factor AP-1-like [K04448]
  akt2 (102224082): RAC-beta serine/threonine-protein kinase [K04456; EC 2.7.11.1]
  akt1 (102225808): RAC-alpha serine/threonine-protein kinase [K04456; EC 2.7.11.1]
  akt3b (102232504): RAC-gamma serine/threonine-protein kinase [K04456; EC 2.7.11.1]
  akt3a (102237954): RAC-gamma serine/threonine-protein kinase [K04456; EC 2.7.11.1]
  camk2b2 (102218714): calcium/calmodulin-dependent protein kinase type II subunit beta isoform X2 [K04515; EC 2.7.11.17]
  camk2g2 (102219759): calcium/calmodulin-dependent protein kinase type II subunit gamma-like isoform X6 [K04515; EC 2.7.11.17]
  camk2b1 (102220084): calcium/calmodulin-dependent protein kinase type II delta chain isoform X1 [K04515; EC 2.7.11.17]
  camk2d1 (102220401): calcium/calmodulin-dependent protein kinase type II delta 1 chain isoform X1 [K04515; EC 2.7.11.17]
  camk2a (102222103): calcium/calmodulin-dependent protein kinase type II subunit alpha [K04515; EC 2.7.11.17]
  102233374: calcium/calmodulin-dependent protein kinase type II subunit gamma isoform X11 [K04515; EC 2.7.11.17]
  camk2d2 (102238314): calcium/calmodulin-dependent protein kinase type II delta 2 chain isoform X3 [K04515; EC 2.7.11.17]
  rps6kb2 (102223001): ribosomal protein S6 kinase beta-2 [K04688; EC 2.7.11.1]
  rps6kb1a (102225395): ribosomal protein S6 kinase beta-1-like [K04688; EC 2.7.11.1]
  rps6kb1b (102233859): ribosomal protein S6 kinase beta-1-like [K04688; EC 2.7.11.1]
  102233950: E3 ubiquitin-protein ligase CBL-like [K04707; EC 2.3.2.27]
  cbl (102234614): E3 ubiquitin-protein ligase CBL isoform X1 [K04707; EC 2.3.2.27]
  erbb2 (102234046): receptor tyrosine-protein kinase erbB-2 [K05083; EC 2.7.10.1]
  erbb3b (102225708): receptor tyrosine-protein kinase erbB-3-like [K05084; EC 2.7.10.1]
  erbb3a (102230188): receptor tyrosine-protein kinase erbB-3 [K05084; EC 2.7.10.1]
  si:ch73-383l1.1 (102230380): receptor tyrosine-protein kinase erbB-4 isoform X1 [K05085; EC 2.7.10.1]
  102231767: receptor tyrosine-protein kinase erbB-4 isoform X1 [K05085; EC 2.7.10.1]
  nrg2a (102218549): pro-neuregulin-2, membrane-bound isoform-like isoform X4 [K05456]
  nrg2b (102236685): pro-neuregulin-2, membrane-bound isoform isoform X1 [K05456]
  nrg3b (102225368): pro-neuregulin-3, membrane-bound isoform-like [K05457]
  102229953: pro-neuregulin-3, membrane-bound isoform-like isoform X1 [K05457]
  102227098: proto-oncogene tyrosine-protein kinase Src isoform X1 [K05704; EC 2.7.10.2]
  src (102227197): proto-oncogene tyrosine-protein kinase Src isoform X4 [K05704; EC 2.7.10.2]
  102223109: focal adhesion kinase 1-like isoform X15 [K05725; EC 2.7.10.2]
  ptk2aa (102233733): focal adhesion kinase 1 isoform X8 [K05725; EC 2.7.10.2]
  102230909: serine/threonine-protein kinase PAK 3 isoform X1 [K05733; EC 2.7.11.1]
  pak4 (102225392): serine/threonine-protein kinase PAK 4 [K05734; EC 2.7.11.1]
  102223926: serine/threonine-protein kinase PAK 6-like isoform X1 [K05735; EC 2.7.11.1]
  pak6 (102231183): serine/threonine-protein kinase PAK 6 [K05735; EC 2.7.11.1]
  pak5 (102223306): serine/threonine-protein kinase PAK 5 isoform X1 [K05736; EC 2.7.11.1]
  plcg2 (102220131): 1-phosphatidylinositol 4,5-bisphosphate phosphodiesterase gamma-2 [K05859; EC 3.1.4.11]
  shc1 (102228847): SHC-transforming protein 1 [K06279]
  abl1 (102230386): tyrosine-protein kinase ABL1 isoform X1 [K06619; EC 2.7.10.2]
  cdkn1a (102222169): cyclin-dependent kinase inhibitor 1-like isoform X2 [K06625]
  mtor (102220301): serine/threonine-protein kinase mTOR [K07203; EC 2.7.11.1]
  102218543: eukaryotic translation initiation factor 4E-binding protein 3-like [K07205]
  eif4ebp1 (102237234): eukaryotic translation initiation factor 4E-binding protein 1-like [K07205]
  nck1b (102232959): NCK adaptor protein 1 [K07365]
  zgc:55558 (102232995): GTPase HRas-like [K07827]
  kras (102233657): GTPase KRas isoform X2 [K07827]
  hbegfa (102236217): heparin-binding EGF-like growth factor precursor [K08523]
  tgfa (102232831): transforming growth factor, alpha [K08774]
  araf (102235904): serine/threonine-protein kinase A-Raf-like isoform X2 [K08845; EC 2.7.11.1]
  abl2 (102229613): Abelson tyrosine-protein kinase 2 isoform X1 [K08887; EC 2.7.10.2]
  102218636: GRB2-associated-binding protein 1-like isoform X1 [K09593]
  gab1 (102230629): GRB2-associated-binding protein 1 isoform X1 [K09593]
  areg (102226897): amphiregulin [K09782]
  btc (102234914): betacellulin [K09783]
  102226637: epiregulin [K09784]
  stat5a (102226876): signal transducer and activator of transcription 5B-like [K11224]
  102235513: signal transducer and activator of transcription 5B-like isoform X1 [K11224]
  shc2 (102216631): SHC-transforming protein 2 [K17447]
  shc3 (102217649): SHC-transforming protein 3 [K17448]
  shc4 (102222349): SHC-transforming protein 4 [K17449]
  102228928: protein kinase C beta type-like isoform X1 [K19662; EC 2.7.11.13]
  prkcbb (102235758): protein kinase C beta type isoform X1 [K19662; EC 2.7.11.13]
  prkcg (102229029): protein kinase C gamma type-like isoform X1 [K19663; EC 2.7.11.13]
  nck2a (102221197): NCK adaptor protein 2 [K19862]
